# Cell wall organisation > pectin > xylogalacturonan > biosynthesis > xylogalacturonan xylosyltransferase

Organism: Trifolium pratense
Source: MapMan bin assignment (PLAZA 5.0)

Genes assigned to this bin (9):
TPR.G28694, TPR.G3099, TPR.G31498, TPR.G33264, TPR.G5646, TPR.G5658, TPR.G7618, TPR.G7623, TPR.G7624

Identifier: 21.3.4.1.1
Parent bin: Cell wall organisation > pectin > xylogalacturonan > biosynthesis
